EMBL GEMs Gallionella capsiferriformans ES 2: Nucleotides
Organism: Gallionella capsiferriformans ES 2
3 reactions and 3 genes.
The model file names no subsystems; reactions are grouped by the subsystem or pathway that their identifiers have in BiGG, VMH, KEGG or MetaCyc, so a group may be only a fragment of its pathway.

1. Adenylate kinase
   CMP + CTP <=> 2 CDP  (cytosol)
   Genes: WP_013292639.1

2. Adenylate kinase
   CTP + DCMP <=> CDP + DCDP  (cytosol)
   Genes: WP_013292639.1

3. Sulfate adenylyltransferase, EC 2.7.7.4
   ATP + H+ + Sulfate => Adenosine 5'-phosphosulfate + Diphosphate  (cytosol)
   Genes: WP_013293915.1 and WP_013293916.1

Genes: WP_013292639.1, WP_013293915.1, WP_013293916.1